A KEGG organism pathway
Organism: Pseudomonas imrae (Prokaryotes > Bacteria > other Gammaproteobacteria > Pseudomonas)
The steps and any description are KEGG's general ones. This genome's genes are matched to them by orthology.
Only part of this genome's gene assignments is listed here.

Reactions
- dTDP-glucose => dTDP-4-oxo-6-deoxy-D-glucose. dTDP-glucose <=> dTDP-4-oxo-6-deoxy-D-glucose + H2O (R06513, EC 4.2.1.46). Catalysed by dTDP-glucose 4,6-dehydratase: rfbB (OQ460_02230).
- D-Glucose 1-phosphate <=> D-Glucose 6-phosphate (R08639, EC 5.4.2.2). Catalysed by phosphoglucomutase: pgm (OQ460_12425).
- 1D-myo-Inositol 3-phosphate => myo-Inositol. 1D-myo-Inositol 3-phosphate + H2O <=> myo-Inositol + Orthophosphate (R01187, EC 3.1.3.25). Catalysed by myo-inositol-1(or 4)-monophosphatase: suhB (OQ460_20080).

This pathway is Streptomycin biosynthesis - Pseudomonas imrae.
KEGG pathway pim00521
Class: Metabolism > Biosynthesis of other secondary metabolites

Modules complete in this genome
- dTDP-L-Rha biosynthesis, Glc-1P => dTDP-L-Rha (M00793)
